Organism: Cyanidioschyzon merolae
Source: MapMan bin assignment (Mercator4 X4, Ensembl Plants 39)

Genes assigned to this bin (1):
- CYME_CME148C (chloroplast peptide chain release factor RF-2)

MapMan bin: Protein biosynthesis > organelle translation machineries > translation termination > PrfB-type peptide chain release factor
Identifier: 17.6.5.2
Parent bin: Protein biosynthesis > organelle translation machineries > translation termination
